RNA processing > RNA 3'-end processing
Capsicum annuum, MapMan bin assignment (PLAZA 5.0)

Identifier: 16.3
Parent bin: RNA processing
Child terms with annotated genes: RNA processing > RNA 3'-end processing > mRNA polyadenylation (32); RNA processing > RNA 3'-end processing > snRNA maturation (6)

RNA processing > RNA 3'-end processing > mRNA polyadenylation (32):
- CAN.G11.40
- CAN.G1116.7
- CAN.G1124.1
- CAN.G1138.18
- CAN.G1166.27
- CAN.G1175.3
- CAN.G126.30
- CAN.G1329.25
- CAN.G1489.23
- CAN.G166.9
- CAN.G1889.4
- CAN.G20.14
- CAN.G208.5
- CAN.G208.70
- CAN.G226.26
- CAN.G236.11
- CAN.G290.19
- CAN.G352.11
- CAN.G473.64
- CAN.G484.70
- CAN.G490.24
- CAN.G5.4
- CAN.G529.48
- CAN.G606.10
- CAN.G606.11
- CAN.G637.36
- CAN.G660.45
- CAN.G723.32
- CAN.G74.9
- CAN.G824.30
- CAN.G841.7
- CAN.G916.4

RNA processing > RNA 3'-end processing > snRNA maturation (6):
CAN.G529.48 CAN.G993.31 CAN.G1473.10 CAN.G732.14 CAN.G290.19 CAN.G370.71
